Ubiquinone biosynthesis in Lynx pardinus

Class: Cofactor biosynthesis. Proteins placed by automatic annotation (unreviewed entries).

Member: 4-hydroxybenzoate polyprenyltransferase (EC 2.5.1.39). Genes: COQ2 (LYPA_23C002513, A0A485NP83)
  an all-trans-polyprenyl diphosphate + 4-hydroxybenzoate = a 4-hydroxy-3-(all-trans-polyprenyl)benzoate + diphosphate [RHEA:44504]
  all-trans-decaprenyl diphosphate + 4-hydroxybenzoate = 4-hydroxy-3-(all-trans-decaprenyl)benzoate + diphosphate [RHEA:44564]
  all-trans-nonaprenyl diphosphate + 4-hydroxybenzoate = 4-hydroxy-3-(all-trans-nonaprenyl)benzoate + diphosphate [RHEA:17709]
Member: 4-hydroxybenzoate polyprenyltransferase (EC 2.5.1.39). Genes: LYPA_23C001425 (A0A485NS09), LYPA_23C012701 (A0A485PJ21)
  all-trans-decaprenyl diphosphate + 4-hydroxybenzoate = 4-hydroxy-3-(all-trans-decaprenyl)benzoate + diphosphate [RHEA:44564]
  menadiol + (2E,6E,10E)-geranylgeranyl diphosphate = menaquinol-4 + diphosphate [RHEA:74083]
Member: 2-methoxy-6-polyprenyl-1,4-benzoquinol methylase (EC 2.1.1.201). Genes: COQ5 (LYPA_23C011339, A0A485NBR7)
  2-methoxy-6-(all-trans-decaprenyl)benzene-1,4-diol + S-adenosyl-L-methionine = 5-methoxy-2-methyl-3-(all-trans-decaprenyl)benzene-1,4-diol + S-adenosyl-L-homocysteine + H(+) [RHEA:44764]
Member: 3-demethoxyubiquinol 3-hydroxylase (EC 1.14.99.60). Genes: COQ7 (LYPA_23C015339, A0A485PFY7)
  a 5-methoxy-2-methyl-3-(all-trans-polyprenyl)benzene-1,4-diol + AH2 + O2 = a 3-demethylubiquinol + A + H2O [RHEA:50908]
Member: 3-demethylubiquinol 3-O-methyltransferase (EC 2.1.1.64); polyprenyldihydroxybenzoate methyltransferase (EC 2.1.1.114). Genes: COQ3 (LYPA_23C007416, A0A485MT79)
  a 3-demethylubiquinone + S-adenosyl-L-methionine = a ubiquinone + S-adenosyl-L-homocysteine [RHEA:81215]
  3-demethylubiquinol-10 + S-adenosyl-L-methionine = ubiquinol-10 + S-adenosyl-L-homocysteine + H(+) [RHEA:44412]
  3,4-dihydroxy-5-(all-trans-decaprenyl)benzoate + S-adenosyl-L-methionine = 4-hydroxy-3-methoxy-5-(all-trans-decaprenyl)benzoate + S-adenosyl-L-homocysteine + H(+) [RHEA:44492]
Member: polyprenyldihydroxybenzoate methyltransferase (EC 2.1.1.114); 3-demethylubiquinol 3-O-methyltransferase (EC 2.1.1.64). Genes: COQ3 (LYPA_23C007416, A0A485MUV9)
  a 3-demethylubiquinone + S-adenosyl-L-methionine = a ubiquinone + S-adenosyl-L-homocysteine [RHEA:81215]
  3,4-dihydroxy-5-(all-trans-decaprenyl)benzoate + S-adenosyl-L-methionine = 4-hydroxy-3-methoxy-5-(all-trans-decaprenyl)benzoate + S-adenosyl-L-homocysteine + H(+) [RHEA:44492]
  3-demethylubiquinol-10 + S-adenosyl-L-methionine = ubiquinol-10 + S-adenosyl-L-homocysteine + H(+) [RHEA:44412]
Member: 4-hydroxy-3-methoxy-5-polyprenylbenzoate decarboxylase (EC 4.1.1.130). Genes: COQ4 (LYPA_23C008877, A0A485MLN1)
  4-hydroxy-3-methoxy-5-(all-trans-decaprenyl)benzoate + H(+) = 2-methoxy-6-(all-trans-decaprenyl)phenol + CO2 [RHEA:81275]
Member: 2-methoxy-6-polyprenylphenol 4-hydroxylase (EC 1.14.15.46); 4-hydroxy-3-polyprenylbenzoate 5-hydroxylase (EC 1.14.15.45). Genes: COQ6 (LYPA_23C021099, A0A485MLE6)
  2-methoxy-6-(all-trans-decaprenyl)phenol + 2 reduced [2Fe-2S]-[ferredoxin] + O2 + 2 H(+) = 2-methoxy-6-(all-trans-decaprenyl)benzene-1,4-diol + 2 oxidized [2Fe-2S]-[ferredoxin] + H2O [RHEA:81295]
  4-hydroxy-3-(all-trans-decaprenyl)benzoate + 2 reduced [2Fe-2S]-[ferredoxin] + O2 + 2 H(+) = 3,4-dihydroxy-5-(all-trans-decaprenyl)benzoate + 2 oxidized [2Fe-2S]-[ferredoxin] + H2O [RHEA:81259]
Other members. Genes: LYPA_23C012313 (A0A485P4W8), LYPA_23C002674 (A0A485PHC5)
